Vitamin B6 metabolism in Brettanomyces bruxellensis
Subsystem of ecModel_batch_improved (Yeast-Species-GEMs, ec_Dekkera_bruxellensis_GEM), a genome-scale metabolic model of Brettanomyces bruxellensis. It holds 8 reactions and 3 genes.

1. 4-hydroxy-L-threonine synthase, EC 4.2.3.1
   4-(phosphonooxy)-L-threonine + H2O => 4-hydroxy-L-threonine + phosphate  (cytoplasm)
   Genes: Dekkera_bruxellensis@Seq_5182

2. phosphoserine transaminase, EC 2.6.1.52
   3-phospho-hydroxypyruvate + L-glutamate => 2-oxoglutarate + 3-phospho-serine  (cytoplasm)
   Genes: A0A3F2XZ38_DEKBR

3. pyridoxamine 5'-phosphate oxidase, EC 1.4.3.5
   H2O + oxygen + pyridoxamine 5'-phosphate => ammonium + hydrogen peroxide + pyridoxal 5'-phosphate  (cytoplasm)
   Genes: PDX3 [A0A3F2Y0S0_DEKBR]

4. pyridoxine 5'-phosphate oxidase (reversible), EC 1.4.3.5
   hydrogen peroxide + pyridoxal 5'-phosphate => oxygen + pyridoxine 5'-phosphate  (cytoplasm)
   Genes: PDX3 [A0A3F2Y0S0_DEKBR]

5. pyridoxine 5'-phosphate oxidase, EC 1.4.3.5
   oxygen + pyridoxine 5'-phosphate => hydrogen peroxide + pyridoxal 5'-phosphate  (cytoplasm)
   Genes: PDX3 [A0A3F2Y0S0_DEKBR]

6. pyridoxine oxidase, EC 1.4.3.5
   oxygen + pyridoxine => hydrogen peroxide + pyridoxal  (cytoplasm)
   Genes: PDX3 [A0A3F2Y0S0_DEKBR]

7. pyridoxal oxidase, EC 1.4.3.5
   ammonium + 2 H2O + 0.5 oxygen + pyridoxal => 2 hydrogen peroxide + pyridoxamine  (cytoplasm)
   Genes: PDX3 [A0A3F2Y0S0_DEKBR]

8. threonine synthase, EC 4.2.3.1
   H2O + O-phospho-L-homoserine => L-threonine + phosphate  (cytoplasm)
   Genes: Dekkera_bruxellensis@Seq_5182